NAD(+) biosynthesis in Alterirhizorhabdus solaris

Class: Cofactor biosynthesis. Proteins placed by automatic annotation (unreviewed entries).

Sub-pathway: iminoaspartate from L-aspartate (oxidase route)
Step 1 of 1: L-aspartate oxidase (EC 1.4.3.16). Genes: nadB (FOY91_04770, A0A558RAD6)
  L-aspartate + O2 = iminosuccinate + H2O2 [RHEA:25876]

Sub-pathway: nicotinate D-ribonucleotide from nicotinate
Step 1 of 1: nicotinate phosphoribosyltransferase (EC 6.3.4.21). Genes: pncB (FOY91_04830, A0A558RA12)
  5-phospho-alpha-D-ribose 1-diphosphate + nicotinate + ATP + H2O = nicotinate beta-D-ribonucleotide + ADP + phosphate + diphosphate [RHEA:36163]

Sub-pathway: quinolinate from iminoaspartate
Step 1 of 1: quinolinate synthase (EC 2.5.1.72). Genes: nadA (FOY91_14675, A0A558QZ10)
  iminosuccinate + dihydroxyacetone phosphate = quinolinate + phosphate + 2 H2O + H(+) [RHEA:25888]

Sub-pathway: nicotinate D-ribonucleotide from quinolinate
Step 1 of 1: nicotinate-nucleotide diphosphorylase (carboxylating) (EC 2.4.2.19). Genes: nadC (FOY91_14665, A0A558QZ63)
  nicotinate beta-D-ribonucleotide + CO2 + diphosphate = quinolinate + 5-phospho-alpha-D-ribose 1-diphosphate + 2 H(+) [RHEA:12733]

Sub-pathway: deamido-NAD(+) from nicotinate D-ribonucleotide
Step 1 of 1: nicotinate-nucleotide adenylyltransferase (EC 2.7.7.18). Genes: nadD (FOY91_11540, A0A558R2R7)
  nicotinate beta-D-ribonucleotide + ATP + H(+) = deamido-NAD(+) + diphosphate [RHEA:22860]

Sub-pathway: NAD(+) from deamido-NAD(+) (L-Gln route)
Step 1 of 1: NAD(+) synthase (glutamine-hydrolyzing) (EC 6.3.5.1). Genes: nadE (FOY91_15925, A0A558QXN2), nadE (FOY91_01185, A0A558RDD6)
  deamido-NAD(+) + L-glutamine + ATP + H2O = L-glutamate + AMP + diphosphate + NAD(+) + H(+) [RHEA:24384]
